Organism: Oryza brachyantha
Source: MapMan bin assignment (PLAZA 5.0)

Genes assigned to this bin (1):
- OB06G28370

MapMan bin: Cell wall organisation > sporopollenin > export > sporopollenin precursor exporter
Identifier: 21.8.2.1
Parent bin: Cell wall organisation > sporopollenin > export
